Transport in Phaseolibacter flectens ATCC 12775
Subsystem of EMBL GEMs Phaseolibacter flectens ATCC 12775, a genome-scale metabolic model of Phaseolibacter flectens ATCC 12775. It holds 55 reactions and 65 genes.
The model file names no subsystems; reactions are grouped by the subsystem or pathway that their identifiers have in BiGG, VMH, KEGG or MetaCyc, so a group may be only a fragment of its pathway.

1. 4-hydroxy-L-threonine transport
   4-Hydroxy-L-threonine [extracellular space] <=> 4-Hydroxy-L-threonine [periplasm]
   Genes: WP_028684281.1 or WP_028685462.1 or WP_028686037.1

2. Adenosine transport in via proton symport
   Adenosine [extracellular space] + H+ [extracellular space] => Adenosine [cytosol] + H+ [cytosol]
   Genes: WP_028686107.1

3. L aspartate reversible transport via proton symport
   L-Aspartate [extracellular space] + H+ [extracellular space] <=> L-Aspartate [cytosol] + H+ [cytosol]
   Genes: WP_028684770.1

4. Cadminum transport out via antiport
   Cadmium [cytosol] + H+ [extracellular space] + Potassium [extracellular space] => H+ [cytosol] + Potassium [cytosol] + Cadmium [extracellular space]

5. Citrate transport in via Ni complex
   Citrate [extracellular space] + H+ [extracellular space] + Nickel [extracellular space] => Citrate [cytosol] + H+ [cytosol] + Nickel [cytosol]

6. L-carnitine transport via ABC system
   ATP [cytosol] + H2O [cytosol] + L-Carnitine [extracellular space] => ADP [cytosol] + L-Carnitine [cytosol] + H+ [cytosol] + Phosphate [cytosol]

7. Cytidine transport in via proton symport
   Cytidine [extracellular space] + H+ [extracellular space] => Cytidine [cytosol] + H+ [cytosol]
   Genes: WP_028686107.1

8. Diacetyl transport out via proton antiport
   H+ [extracellular space] + Diacetyl [cytosol] => H+ [cytosol] + Diacetyl [extracellular space]

9. D-alanine transport via proton symport
   D-Alanine [extracellular space] + H+ [extracellular space] <=> D-Alanine [cytosol] + H+ [cytosol]
   Genes: WP_028684259.1 or WP_028686034.1

10. D-serine transport via proton symport
   H+ [extracellular space] + D-Serine [extracellular space] <=> H+ [cytosol] + D-Serine [cytosol]
   Genes: WP_028684259.1 or WP_028686034.1

11. Iron (II) transport via ABC system
   ATP [cytosol] + H2O [cytosol] + Fe2+ [extracellular space] => ADP [cytosol] + Fe2+ [cytosol] + H+ [cytosol] + Phosphate [cytosol]
   Genes: WP_028686189.1

12. Ferric iron uptake, plasma membrane
   Fe3+ [extracellular space] => Fe3+ [cytosol]
   Genes: WP_028685693.1 and WP_051434152.1 and WP_051434153.1

13. D-fructose transport via PEP:Pyr PTS
   Phosphoenolpyruvate [cytosol] + D-Fructose [extracellular space] => D-Fructose 1-phosphate [cytosol] + Pyruvate [cytosol]
   Genes: WP_028685172.1 or (WP_028684234.1 and WP_028684236.1 and WP_028686116.1 and WP_028686117.1)

14. D-galactonate transport via proton symport, reversible
   D-Galactonate [extracellular space] + H+ [extracellular space] <=> D-Galactonate [cytosol] + H+ [cytosol]

15. D galactose transport in via proton symport
   D-Galactose [extracellular space] + H+ [extracellular space] => D-Galactose [cytosol] + H+ [cytosol]
   Genes: WP_028685060.1

16. L-glutamate transport via ABC system, EC 3.6.3.21
   ATP [cytosol] + H2O [cytosol] + L-Glutamate [extracellular space] => ADP [cytosol] + L-Glutamate [cytosol] + H+ [cytosol] + Phosphate [cytosol]
   Genes: WP_028686256.1 and WP_028686258.1

17. L glutamate transport via proton symport  reversible
   L-Glutamate [extracellular space] + H+ [extracellular space] <=> L-Glutamate [cytosol] + H+ [cytosol]
   Genes: WP_028684770.1

18. Na+/glutamate symport
   L-Glutamate [extracellular space] + Sodium [extracellular space] => L-Glutamate [cytosol] + Sodium [cytosol]
   Genes: WP_028685895.1

19. Glycine betaine transport via proton symport, reversible
   Glycine betaine [extracellular space] + H+ [extracellular space] <=> Glycine betaine [cytosol] + H+ [cytosol]

20. Sn-Glycerol 3-phosphate transport via ABC system, EC 3.6.3.20
   ATP [cytosol] + H2O [cytosol] + Glycerol 3-phosphate [extracellular space] => ADP [cytosol] + Glycerol 3-phosphate [cytosol] + H+ [cytosol] + Phosphate [cytosol]
   Genes: WP_028685281.1 and WP_028685282.1 and WP_028685283.1 and WP_028685284.1

21. Hexadecanoate transport via proton symport
   H+ [extracellular space] + Hexadecanoate (n-C16:0) [extracellular space] => H+ [cytosol] + Hexadecanoate (n-C16:0) [cytosol]
   Genes: WP_028686084.1

22. Hexadecanoate transport via proton symport
   H+ [periplasm] + Hexadecanoate (n-C16:0) [periplasm] => H+ [cytosol] + Hexadecanoate (n-C16:0) [cytosol]
   Genes: WP_028685029.1 or WP_028686084.1

23. L histidine reversible transport via proton symport
   H+ [extracellular space] + L-Histidine [extracellular space] <=> H+ [cytosol] + L-Histidine [cytosol]
   Genes: WP_028684615.1

24. L isoleucine reversible transport via proton symport
   H+ [extracellular space] + L-Isoleucine [extracellular space] <=> H+ [cytosol] + L-Isoleucine [cytosol]
   Genes: WP_028684494.1

25. Inositol transport in via proton symport
   H+ [extracellular space] + Myo-Inositol [extracellular space] <=> H+ [cytosol] + Myo-Inositol [cytosol]
   Genes: WP_036985813.1

26. Potassium ABC transporter, EC 3.6.3.12
   ATP [cytosol] + H2O [cytosol] + Potassium [extracellular space] => ADP [cytosol] + H+ [cytosol] + Potassium [cytosol] + Phosphate [cytosol]
   Genes: WP_028686103.1 and WP_036985988.1 and WP_051434189.1

27. L leucine reversible transport via proton symport
   H+ [extracellular space] + L-Leucine [extracellular space] <=> H+ [cytosol] + L-Leucine [cytosol]
   Genes: WP_028684494.1

28. L-leucine transport in via sodium symport
   L-Leucine [periplasm] + Sodium [periplasm] <=> L-Leucine [cytosol] + Sodium [cytosol]
   Genes: WP_028684494.1

29. L lysine transport out via proton antiport reversible
   L-Lysine [cytosol] + H+ [extracellular space] => H+ [cytosol] + L-Lysine [extracellular space]
   Genes: WP_028685683.1

30. L-methionine transport via ABC system
   ATP [cytosol] + H2O [cytosol] + L-Methionine [extracellular space] => ADP [cytosol] + H+ [cytosol] + L-Methionine [cytosol] + Phosphate [cytosol]
   Genes: WP_028685567.1 and WP_028685568.1 and WP_028685569.1

31. Magnesium transport in/out via permease (no H+)
   Magnesium [extracellular space] => Magnesium [cytosol]
   Genes: WP_028685810.1

32. Manganese transport via ABC system, EC 3.6.3.35
   ATP [cytosol] + H2O [cytosol] + Mn2+ [extracellular space] => ADP [cytosol] + H+ [cytosol] + Mn2+ [cytosol] + Phosphate [cytosol]
   Genes: WP_028684337.1

33. Sodium proton antiporter (H:NA is 2)
   Sodium [cytosol] + 2 H+ [extracellular space] => 2 H+ [cytosol] + Sodium [extracellular space]
   Genes: WP_028684415.1

34. Octadecanoate transport via proton symport
   H+ [extracellular space] + Octadecanoate (n-C18:0) [extracellular space] => H+ [cytosol] + Octadecanoate (n-C18:0) [cytosol]
   Genes: WP_028686084.1

35. Octadecanoate transport via proton symport
   H+ [periplasm] + Octadecanoate (n-C18:0) [periplasm] => H+ [cytosol] + Octadecanoate (n-C18:0) [cytosol]
   Genes: WP_028686085.1

36. Octadecenoate transport via proton symport
   H+ [periplasm] + Octadecenoate (n-C18:1) [periplasm] => H+ [cytosol] + Octadecenoate (n-C18:1) [cytosol]
   Genes: WP_028686085.1

37. L phenylalanine reversible transport via proton symport
   H+ [extracellular space] + L-Phenylalanine [extracellular space] <=> H+ [cytosol] + L-Phenylalanine [cytosol]
   Genes: WP_028684615.1

38. Phosphate transport via ABC system, EC 3.6.3.27
   ATP [cytosol] + H2O [cytosol] + Phosphate [extracellular space] => ADP [cytosol] + H+ [cytosol] + 2 Phosphate [cytosol]
   Genes: WP_028685244.1 and WP_036985855.1 and WP_051434107.1 and WP_084560691.1

39. D ribose transport out via ABC system
   ATP [cytosol] + H2O [cytosol] + D-Ribose [cytosol] => ADP [cytosol] + H+ [cytosol] + Phosphate [cytosol] + D-Ribose [extracellular space]

40. Ferredoxin:NAD oxidoreductase ( 2 protons traslocation)
   3 H+ [cytosol] + NAD+ [cytosol] + Ferredoxin (reduced form 4:2) [cytosol] => NADH [cytosol] + 2 H+ [extracellular space] + Ferredoxin (oxidized form 4:2) [cytosol]
   Genes: WP_028685858.1 and WP_028685859.1 and WP_028685860.1 and WP_028685861.1 and WP_028685862.1 and WP_084560737.1

41. L serine reversible transport via proton symport
   H+ [extracellular space] + L-Serine [extracellular space] <=> H+ [cytosol] + L-Serine [cytosol]
   Genes: WP_028685950.1 or WP_028686034.1

42. Sulfate transport in via proton symport
   H+ [extracellular space] + Sulfate [extracellular space] => H+ [cytosol] + Sulfate [cytosol]
   Genes: WP_028686026.1

43. Sulfur diffusion
   Sulfur [extracellular space] <=> Sulfur [cytosol]
   Genes: none (spontaneous)

44. Sulfate transport via ABC system, EC 3.6.3.25
   ATP [cytosol] + H2O [cytosol] + Sulfate [extracellular space] => ADP [cytosol] + H+ [cytosol] + Phosphate [cytosol] + Sulfate [cytosol]
   Genes: WP_028684895.1 and WP_028686114.1 and WP_028686120.1 and WP_028686121.1 and WP_028686122.1

45. Taurine transport via ABC system, EC 3.6.3.36
   ATP [cytosol] + H2O [cytosol] + Taurine [extracellular space] => ADP [cytosol] + H+ [cytosol] + Phosphate [cytosol] + Taurine [cytosol]
   Genes: WP_028684961.1 and WP_028684962.1 and WP_028684963.1

46. Thiamine transport via ABC system
   ATP [cytosol] + H2O [cytosol] + Thiamin [extracellular space] => ADP [cytosol] + H+ [cytosol] + Phosphate [cytosol] + Thiamin [cytosol]
   Genes: WP_028684648.1 and WP_028684649.1 and WP_036985658.1

47. Thymidine transport in via proton symport
   H+ [extracellular space] + Thymidine [extracellular space] => H+ [cytosol] + Thymidine [cytosol]
   Genes: WP_028686107.1

48. Thymine transport inout via proton symport
   H+ [extracellular space] + Thymine [extracellular space] <=> H+ [cytosol] + Thymine [cytosol]

49. L tryptophan reversible transport via proton symport
   H+ [extracellular space] + L-Tryptophan [extracellular space] <=> H+ [cytosol] + L-Tryptophan [cytosol]
   Genes: WP_028684615.1 or WP_028685122.1

50. Thiosulfate transport via ABC system, EC 3.6.3.25
   ATP [cytosol] + H2O [cytosol] + Thiosulfate [extracellular space] => ADP [cytosol] + H+ [cytosol] + Phosphate [cytosol] + Thiosulfate [cytosol]
   Genes: WP_028684895.1 and WP_028686120.1 and WP_028686121.1 and WP_028686122.1

51. Tetradecanoate transport via proton symport
   H+ [extracellular space] + Tetradecanoate (n-C14:0) [extracellular space] => H+ [cytosol] + Tetradecanoate (n-C14:0) [cytosol]
   Genes: WP_028686084.1

52. L tyrosine reversible transport via proton symport
   H+ [extracellular space] + L-Tyrosine [extracellular space] <=> H+ [cytosol] + L-Tyrosine [cytosol]
   Genes: WP_028684615.1

53. L valine reversible transport via proton symport
   H+ [extracellular space] + L-Valine [extracellular space] <=> H+ [cytosol] + L-Valine [cytosol]
   Genes: WP_028684494.1

54. Xanthine transport in via proton symport
   H+ [extracellular space] + Xanthine [extracellular space] => H+ [cytosol] + Xanthine [cytosol]
   Genes: WP_028685528.1

55. Zinc transport via ABC system, EC 3.6.3.5
   ATP [cytosol] + H2O [cytosol] + Zinc [extracellular space] => ADP [cytosol] + H+ [cytosol] + Phosphate [cytosol] + Zinc [cytosol]
   Genes: WP_028684337.1